Protein folding

Organism: Canis familiaris
Source: Reactome R-CFA-391251; GO: 'de novo' post-translational protein folding (GO:0051084)

Inferred computationally, by protein orthology, from the curated human pathway; names of forms and residue numbers follow that pathway's proteins.

PMID: 18395510, 15519848, 15459659

Parent pathway: Metabolism of proteins
Child pathways:
- Chaperonin-mediated protein folding

Members (sub-pathways included) (36): A0A8I3RYN2, CCT2, CCT3, CCT4, CCT5, CCT6A, CCT6B, CCT8, CSNK2A1, CSNK2A2, CSNK2B, GNA11, GNA14, GNAQ, GNB1, GNB2, GNB3, GNB4, GNB5, GNG11, GNG13, GNG2, GNG3, GNG4, GNG8, GNGT1, GNGT2, LOC119876513, LOC119877015, PDCL, RGS11, RGS6, RGS7, RGS9, SPHK1, TCP1